Pathway: One carbon pool by folate - Corynebacterium qintianiae
KEGG pathway cqn00670
Organism: Corynebacterium qintianiae (Prokaryotes > Bacteria > Actinomycetota > Corynebacterium)
Derived from the reference map by orthology, which does not show that the pathway is active here.
Class: Metabolism > Metabolism of cofactors and vitamins

## C1-unit interconversion, prokaryotes (module M00140, complete in this genome)
(1) Tetrahydrofolate <=> 5,10-Methylenetetrahydrofolate. 5,10-Methylenetetrahydrofolate + Glycine + H2O <=> Tetrahydrofolate + L-Serine (R00945, EC 2.1.2.1). Catalysed by glycine hydroxymethyltransferase: G7Y29_03680.
(2) 5,10-Methylenetetrahydrofolate <=> 5,10-Methenyltetrahydrofolate. 5,10-Methylenetetrahydrofolate + NADP+ <=> 5,10-Methenyltetrahydrofolate + NADPH (R01220, EC 1.5.1.5). Catalysed by methylenetetrahydrofolate dehydrogenase (NADP+) / methenyltetrahydrofolate cyclohydrolase: G7Y29_02075.
(3) 5,10-Methenyltetrahydrofolate <=> 10-Formyltetrahydrofolate. 5,10-Methenyltetrahydrofolate + H2O <=> 10-Formyltetrahydrofolate + H+ (R01655, EC 3.5.4.9). Catalysed by methylenetetrahydrofolate dehydrogenase (NADP+) / methenyltetrahydrofolate cyclohydrolase: G7Y29_02075.
(4) 10-Formyltetrahydrofolate <=> Tetrahydrofolate. Tetrahydrofolate + Formate + ATP <=> ADP + Orthophosphate + 10-Formyltetrahydrofolate (R00943, EC 6.3.4.3). Catalysed by formate--tetrahydrofolate ligase: G7Y29_05455.

## Further reactions
Tetrahydrofolate <=> 5,10-Methylenetetrahydrofolate. [Protein]-S8-aminomethyldihydrolipoyllysine + Tetrahydrofolate <=> Dihydrolipoylprotein + 5,10-Methylenetetrahydrofolate + Ammonia (R04125, EC 2.1.2.10). Catalysed by glycine cleavage system T protein (aminomethyltransferase): gcvT (G7Y29_07485).
5,10-Methylenetetrahydrofolate <=> Dihydrofolate. dUMP + 5,10-Methylenetetrahydrofolate <=> Dihydrofolate + dTMP (R02101, EC 2.1.1.45). Catalysed by thymidylate synthase: G7Y29_03095.
Dihydrofolate <=> Tetrahydrofolate. Tetrahydrofolate + NAD+ <=> Dihydrofolate + NADH + H+ (R00936, EC 1.5.1.3). Catalysed by dihydrofolate reductase: G7Y29_03090.
Dihydrofolate <=> Tetrahydrofolate. Tetrahydrofolate + NADP+ <=> Dihydrofolate + NADPH + H+ (R00939, EC 1.5.1.3). Catalysed by dihydrofolate reductase: G7Y29_03090.
5,10-Methylenetetrahydrofolate <=> Tetrahydrofolate. 5,10-Methylenetetrahydrofolate + dUMP + NADPH + H+ <=> Tetrahydrofolate + dTMP + NADP+ (R06613, EC 2.1.1.148). Catalysed by thymidylate synthase (FAD): G7Y29_06615.
5,10-Methylenetetrahydrofolate => 5-Methyltetrahydrofolate. 5-Methyltetrahydrofolate + NAD+ <=> 5,10-Methylenetetrahydrofolate + NADH + H+ (R07168, EC 1.5.1.54). Catalysed by methylenetetrahydrofolate reductase (NADH): G7Y29_00125.
5,10-Methenyltetrahydrofolate => Folinic acid. Folinic acid <=> 5,10-Methenyltetrahydrofolate + H2O (R02300, EC 2.1.2.10). Catalysed by glycine cleavage system T protein (aminomethyltransferase): gcvT.
5,10-Methenyltetrahydrofolate => Tetrahydrofolate. 5'-Phosphoribosylglycinamide + 5,10-Methenyltetrahydrofolate + H2O <=> 5'-Phosphoribosyl-N-formylglycinamide + Tetrahydrofolate (R04326, EC 2.1.2.2). Catalysed by phosphoribosylglycinamide formyltransferase 1: G7Y29_03165.
10-Formyltetrahydrofolate => Tetrahydrofolate. L-Methionyl-tRNA + 10-Formyltetrahydrofolate <=> Tetrahydrofolate + N-Formylmethionyl-tRNA (R03940, EC 2.1.2.9). Catalysed by methionyl-tRNA formyltransferase: G7Y29_05775.
10-Formyltetrahydrofolate <=> Tetrahydrofolate. 10-Formyltetrahydrofolate + 5'-Phosphoribosylglycinamide <=> Tetrahydrofolate + 5'-Phosphoribosyl-N-formylglycinamide (R04325, EC 2.1.2.2). Catalysed by phosphoribosylglycinamide formyltransferase 1: G7Y29_03165.
10-Formyltetrahydrofolate <=> Tetrahydrofolate. 10-Formyltetrahydrofolate + 1-(5'-Phosphoribosyl)-5-amino-4-imidazolecarboxamide <=> Tetrahydrofolate + 1-(5'-Phosphoribosyl)-5-formamido-4-imidazolecarboxamide (R04560, EC 2.1.2.3). Catalysed by phosphoribosylaminoimidazolecarboxamide formyltransferase / IMP cyclohydrolase: purH (G7Y29_03170).
Folate => Tetrahydrofolate. Tetrahydrofolate + 2 NAD+ <=> Folate + 2 NADH + 2 H+ (R00937, EC 1.5.1.3). Catalysed by dihydrofolate reductase: G7Y29_03090.
Folate => Tetrahydrofolate. Tetrahydrofolate + 2 NADP+ <=> Folate + 2 NADPH + 2 H+ (R00940, EC 1.5.1.3). Catalysed by dihydrofolate reductase: G7Y29_03090.
Folate <=> Dihydrofolate. Dihydrofolate + NAD+ <=> Folate + NADH + H+ (R02235, EC 1.5.1.3). Catalysed by dihydrofolate reductase: G7Y29_03090.
Folate <=> Dihydrofolate. Dihydrofolate + NADP+ <=> Folate + NADPH + H+ (R02236, EC 1.5.1.3). Catalysed by dihydrofolate reductase: G7Y29_03090.

## Modules complete in this genome
Tetrahydrofolate biosynthesis, GTP => THF (M00126)
C1-unit interconversion, prokaryotes (M00140)
Glycine cleavage system (M00621)
